Organism: Zea mays
Source: MapMan bin assignment (PLAZA 5.0)

Genes assigned to this bin (172):
LOC100037765, LOC100174972, LOC100191230, LOC100191380, LOC100191390, LOC100191454, LOC100191564, LOC100191620, LOC100191753, LOC100191764, LOC100192000, LOC100192029, LOC100192039, LOC100192534, LOC100192939, LOC100194076, LOC100194176, LOC100216736, LOC100216811, LOC100272379, LOC100272705, LOC100272735, LOC100272893, LOC100273173, LOC100273291,
LOC100273476, LOC100273574, LOC100273711, LOC100273895, LOC100273946, LOC100274254, LOC100274288, LOC100274554, LOC100278152, LOC100279283, LOC100279291, LOC100279348, LOC100279909, LOC100280071, LOC100280148, LOC100280934, LOC100280970, LOC100281141, LOC100281282, LOC100281760, LOC100281863, LOC100282076, LOC100282438, LOC100282607, LOC100283011,
LOC100283442, LOC100283556, LOC100283815, LOC100283875, LOC100283978, LOC100284066, LOC100284235, LOC100284486, LOC100284659, LOC100284665, LOC100284735, LOC100284860, LOC100284904, LOC100285007, LOC100285031, LOC100285105, LOC100285112, LOC100285163, LOC100285202, LOC100285523, LOC100285851, LOC100285881, LOC100381862, LOC100381888, LOC100382447,
LOC100383100, LOC100383913, LOC100384246, LOC100384311, LOC100501315, LOC100501436, LOC100501744, LOC100502286, LOC100502325, LOC100502335, LOC103625882, LOC103626358, LOC103626843, LOC103626848, LOC103629436, LOC103629730, LOC103629732, LOC103629733, LOC103629734, LOC103629735, LOC103629743, LOC103630319, LOC103630392, LOC103632254, LOC103632812,
LOC103633263, LOC103633264, LOC103634742, LOC103635045, LOC103635108, LOC103635503, LOC103635596, LOC103636298, LOC103637332, LOC103638174, LOC103638195, LOC103638390, LOC103639107, LOC103639320, LOC103639332, LOC103641409, LOC103642037, LOC103643865, LOC103647003, LOC103647311, LOC103647598, LOC103647733, LOC103648573, LOC103650330, LOC103650331,
LOC103650610, LOC103652987, LOC103654866, LOC103654957, LOC109939895, LOC118471932, LOC118472051, LOC118472225, LOC118472226, LOC118472227, LOC118472230, LOC541679, LOC541703, LOC542217, LOC542387, LOC542414, LOC542684, LOC732772, LOC732807, PG1_0, Zm00001eb016880, Zm00001eb026240, Zm00001eb077500, Zm00001eb122830, Zm00001eb141490,
Zm00001eb146110, Zm00001eb147110, Zm00001eb159460, Zm00001eb209830, Zm00001eb231160, Zm00001eb236170, Zm00001eb258120, Zm00001eb273940, Zm00001eb276040, Zm00001eb276070, Zm00001eb277810, Zm00001eb301940, Zm00001eb301950, Zm00001eb319040, Zm00001eb347690, Zm00001eb352540, Zm00001eb352630, Zm00001eb369410, Zm00001eb392770, Zm00001eb420850, Zm00001eb442230, Zm00001eb442680

MapMan bin: Enzyme classification > EC_3 hydrolases > EC_3.2 glycosylase
Identifier: 50.3.2
Parent bin: Enzyme classification > EC_3 hydrolases
